AGORA2 Lachnospiraceae nov ERR1022481: Glycine, serine, alanine, and threonine metabolism
Organism: Lachnospiraceae nov ERR1022481
13 reactions and 15 genes.
Reactions are grouped by the subsystem they have in other AGORA2 strains.

1. aspartate kinase, irreversible
   L-aspartate + ATP => 4-Phospho-L-aspartate + ADP  (cytoplasm)
   Genes: ERR1022481.contigs.RAST.CDS.2772 or ERR1022481.contigs.RAST.CDS.2786

2. aspartate-semialdehyde dehydrogenase, EC 1.2.1.11
   L-Aspartate 4-semialdehyde + NADP+ + phosphate <=> 4-Phospho-L-aspartate + H+ + NADPH  (cytoplasm)
   Genes: ERR1022481.contigs.RAST.CDS.2255
   MetaNetX MNXR832

3. Choline sulfate sulfohydrolase, EC 3.1.6.6
   Choline sulfate + H2O => Choline + H+ + sulfate  (cytoplasm)
   Genes: ERR1022481.contigs.RAST.CDS.966
   MetaNetX MNXR1156

4. homoserine dehydrogenase (NADH), EC 1.1.1.3
   L-homoserine + NAD+ <=> L-Aspartate 4-semialdehyde + H+ + NADH  (cytoplasm)
   Genes: ERR1022481.contigs.RAST.CDS.2065
   MetaNetX MNXR3044

5. homoserine dehydrogenase (NADPH), EC 1.1.1.3
   L-homoserine + NADP+ <=> L-Aspartate 4-semialdehyde + H+ + NADPH  (cytoplasm)
   Genes: ERR1022481.contigs.RAST.CDS.2065
   MetaNetX MNXR3045

6. homoserine kinase, EC 2.7.1.39
   ATP + L-homoserine => ADP + H+ + O-phosphonato-L-homoserine(2-)  (cytoplasm)
   Genes: ERR1022481.contigs.RAST.CDS.274
   Rhea 13988; KEGG R01771; MetaNetX MNXR100737

7. Threonine Synthase, EC 4.2.3.1
   H2O + O-phosphonato-L-homoserine(2-) => phosphate + L-threonine  (cytoplasm)
   Genes: ERR1022481.contigs.RAST.CDS.2619
   KEGG R01466; MetaNetX MNXR104846

8. Threonine aldolase
   L-threonine => Acetaldehyde + Glycine  (cytoplasm)
   Genes: ERR1022481.contigs.RAST.CDS.229

9. Glycine Hydroxymethyltransferase, Reversible, EC 2.1.2.1
   L-serine + 5,6,7,8-Tetrahydrofolate <=> Glycine + H2O + 5,10-Methylenetetrahydrofolate  (cytoplasm)
   Genes: ERR1022481.contigs.RAST.CDS.2118
   Rhea 15484; KEGG R00945; MetaNetX MNXR100142

10. L-Threonine Deaminase, EC 4.3.1.19
   L-threonine => 2-Oxobutanoate + Ammonium  (cytoplasm)
   Genes: ERR1022481.contigs.RAST.CDS.1105
   KEGG R00996; MetaNetX MNXR104714

11. 3-Phospho-D-glycerateNAD+ 2-oxidoreductase, EC 1.1.1.95
   3-Phospho-D-glycerate + NAD+ <=> 3-phosphonatooxypyruvate(3-) + H+ + NADH  (cytoplasm)
   Genes: ERR1022481.contigs.RAST.CDS.1022 or ERR1022481.contigs.RAST.CDS.2093 or ERR1022481.contigs.RAST.CDS.1707 or ERR1022481.contigs.RAST.CDS.2297
   MetaNetX MNXR4184

12. Phosphoserine Transaminase, EC 2.6.1.52
   3-phosphonatooxypyruvate(3-) + L-glutamate => 2-Oxoglutarate + O-Phospho-L-serine  (cytoplasm)
   Genes: ERR1022481.contigs.RAST.CDS.2296
   Rhea 14332; KEGG R04173; MetaNetX MNXR103225

13. Phosphoserine Phosphatase (L-Serine), EC 3.1.3.3
   H2O + O-Phospho-L-serine => phosphate + L-serine  (cytoplasm)
   Genes: ERR1022481.contigs.RAST.CDS.274
   Rhea 21211; KEGG R00582; MetaNetX MNXR103260

Genes: ERR1022481.contigs.RAST.CDS.2255, ERR1022481.contigs.RAST.CDS.2772, ERR1022481.contigs.RAST.CDS.2786, ERR1022481.contigs.RAST.CDS.966, ERR1022481.contigs.RAST.CDS.2118, ERR1022481.contigs.RAST.CDS.2065, ERR1022481.contigs.RAST.CDS.274, ERR1022481.contigs.RAST.CDS.1022, ERR1022481.contigs.RAST.CDS.2093, ERR1022481.contigs.RAST.CDS.1707, ERR1022481.contigs.RAST.CDS.2297, ERR1022481.contigs.RAST.CDS.2296, ERR1022481.contigs.RAST.CDS.229, ERR1022481.contigs.RAST.CDS.1105, ERR1022481.contigs.RAST.CDS.2619